Gut microbiome atlas model msp_0156: Glycolysis / Gluconeogenesis
Organism: unclassified Parabacteroides (metagenomic species pangenome msp_0156)
19 reactions.
The model file names no subsystems; reactions are grouped by the subsystem or pathway that their identifiers have in BiGG, VMH, KEGG or MetaCyc, so a group may be only a fragment of its pathway.

reaction | equation | compartment | EC | gene rule | PMID
rxn00175: Acetate:CoA ligase (AMP-forming) | ATP + CoA + Acetate + H+ -> PPi + AMP + Acetyl-CoA | cytosol | 6.2.1.1 | - | -
rxn01871: acetyl-CoA:enzyme N6-(dihydrolipoyl)lysine S-acetyltransferase | Acetyl-CoA + Dihydrolipoamide <-> CoA + S-Acetyldihydrolipoamide | cytosol | 2.3.1.12 | - | -
rxn00247: ATP:oxaloacetate carboxy-lyase (transphosphorylating) | ATP + Oxaloacetate + H+ -> ADP + CO2 + Phosphoenolpyruvate | cytosol | 4.1.1.49 | - | -
rxn00148: ATP:pyruvate O2-phosphotransferase | ADP + Phosphoenolpyruvate -> ATP + Pyruvate | cytosol | 2.7.1.40 | - | -
rxn00011: pyruvate:thiamin diphosphate acetaldehydetransferase | Pyruvate + TPP + H+ -> CO2 + 2-Hydroxyethyl-ThPP | cytosol | 1.2.4.1, 2.2.1.6, 4.1.1.1 | - | -
rxn02342: 2-(alpha-Hydroxyethyl)thiamine diphosphate:lipoamide | Lipoamide + 2-Hydroxyethyl-ThPP -> TPP + S-Acetyldihydrolipoamide | cytosol | 1.2.4.1 | - | -
rxn13974: pyruvate:ferredoxin 2-oxidoreductase (CoA-acetylating) | CoA + Pyruvate + 2 Oxidizedferredoxin -> CO2 + Acetyl-CoA + 2 H+ + 2 Reducedferredoxin | cytosol | 1.2.7.1 | - | -
rxn00459: 2-Phospho-D-glycerate hydro-lyase | 2-Phospho-D-glycerate <-> H2O + Phosphoenolpyruvate | cytosol | 4.2.1.11 | - | -
rxn00543: Ethanol:NAD+ oxidoreductase | NAD + Ethanol <-> NADH + H+ + Acetaldehyde | cytosol | 1.1.1.1, 1.1.1.71 | - | -
rxn00704: alpha-D-Glucose 1-phosphate 1,6-phosphomutase | Glucose-1-phosphate <-> D-glucose-6-phosphate | cytosol | 5.4.2.2, 5.4.2.5 | - | -
rxn01977: alpha-D-Glucose 6-phosphate ketol-isomerase | D-glucose-6-phosphate <-> beta-D-Glucose 6-phosphate | cytosol | 5.1.3.15, 5.3.1.9 | - | -
rxn02380: beta-D-Glucose 6-phosphate ketol-isomerase | beta-D-Glucose 6-phosphate <-> D-fructose-6-phosphate | cytosol | 5.3.1.9 | - | -
rxn00747: D-Glyceraldehyde-3-phosphate ketol-isomerase | Glyceraldehyde3-phosphate <-> Glycerone-phosphate | cytosol | 5.3.1.1 | - | -
rxn01100: ATP:3-phospho-D-glycerate 1-phosphotransferase | ADP + 1,3-Bisphospho-D-glycerate -> ATP + H+ + 3-Phosphoglycerate | cytosol | 2.7.2.3 | - | -
rxn01106: 2-Phospho-D-glycerate 2,3-phosphomutase | 2-Phospho-D-glycerate <-> 3-Phosphoglycerate | cytosol | 5.4.2.1, 5.4.2.4 | - | -
rxn01171: alpha-D-Glucose 1-epimerase | D-Glucose <-> beta-D-Glucose | cytosol | 5.1.3.3 | - | -
rxn01169: ATP:D-glucose 6-phosphotransferase | ATP + beta-D-Glucose -> ADP + beta-D-Glucose 6-phosphate | cytosol | 2.7.1.1, 2.7.1.2 | - | -
rxn03517: alcohol dehydrogenase, forward rxn (ethanol -> acetaldehyde) | Pyrroloquinoline-quinone + Ethanol -> Acetaldehyde + PQQH2 | cytosol | 1.1.99.8, 1.1.1.1 | - | -
rxn06231: Protein-N(pai)-phosphohistidine:sugar N(pai)-phosphotransferase | D-Glucose + H+ + Protein N-pros-phosphohistidine -> D-glucose-6-phosphate + Protein histidine | cytosol | 2.7.1.69 | - | -